IMP biosynthesis via de novo pathway in Nonomuraea zeae

Class: Purine metabolism. Proteins placed by automatic annotation (unreviewed entries).

Sub-pathway: IMP from 5-formamido-1-(5-phospho-D-ribosyl)imidazole-4-carboxamide
Step 1 of 1: IMP cyclohydrolase (EC 3.5.4.10); phosphoribosylaminoimidazolecarboxamide formyltransferase (EC 2.1.2.3). Genes: purH (ETD85_32090, A0A5S4G9L7)
  IMP + H2O = 5-formamido-1-(5-phospho-D-ribosyl)imidazole-4-carboxamide [RHEA:18445]
  (6R)-10-formyltetrahydrofolate + 5-amino-1-(5-phospho-beta-D-ribosyl)imidazole-4-carboxamide = 5-formamido-1-(5-phospho-D-ribosyl)imidazole-4-carboxamide + (6S)-5,6,7,8-tetrahydrofolate [RHEA:22192]

Sub-pathway: N(1)-(5-phospho-D-ribosyl)glycinamide from 5-phospho-alpha-D-ribose 1-diphosphate
Step 1 of 2: amidophosphoribosyltransferase (EC 2.4.2.14). Genes: purF (ETD85_16200, A0A5S4GQ86)
  5-phospho-beta-D-ribosylamine + L-glutamate + diphosphate = 5-phospho-alpha-D-ribose 1-diphosphate + L-glutamine + H2O [RHEA:14905]
Step 2 of 2: phosphoribosylamine--glycine ligase (EC 6.3.4.13). Genes: purD (ETD85_51330, A0A5S4FKJ2)
  5-phospho-beta-D-ribosylamine + glycine + ATP = N(1)-(5-phospho-beta-D-ribosyl)glycinamide + ADP + phosphate + H(+) [RHEA:17453]

Sub-pathway: N(2)-formyl-N(1)-(5-phospho-D-ribosyl)glycinamide from N(1)-(5-phospho-D-ribosyl)glycinamide (10-formyl THF route)
Step 1 of 1: phosphoribosylglycinamide formyltransferase 1 (EC 2.1.2.2). Genes: purN (ETD85_32095, A0A5S4G9E3)
  N(1)-(5-phospho-beta-D-ribosyl)glycinamide + (6R)-10-formyltetrahydrofolate = N(2)-formyl-N(1)-(5-phospho-beta-D-ribosyl)glycinamide + (6S)-5,6,7,8-tetrahydrofolate + H(+) [RHEA:15053]

Sub-pathway: 5-amino-1-(5-phospho-D-ribosyl)imidazole from N(2)-formyl-N(1)-(5-phospho-D-ribosyl)glycinamide
Step 1 of 2: phosphoribosylformylglycinamidine synthase (EC 6.3.5.3). Genes: purL (ETD85_16270, A0A5S4GNZ7), purS (ETD85_16285, A0A5S4GP10)
  N(2)-formyl-N(1)-(5-phospho-beta-D-ribosyl)glycinamide + L-glutamine + ATP + H2O = 2-formamido-N(1)-(5-O-phospho-beta-D-ribosyl)acetamidine + L-glutamate + ADP + phosphate + H(+) [RHEA:17129]
Step 1 of 2: phosphoribosylformylglycinamidine synthase (EC 6.3.5.3); glutaminase (EC 3.5.1.2). Genes: purQ (ETD85_16275, A0A5S4GP02)
  N(2)-formyl-N(1)-(5-phospho-beta-D-ribosyl)glycinamide + L-glutamine + ATP + H2O = 2-formamido-N(1)-(5-O-phospho-beta-D-ribosyl)acetamidine + L-glutamate + ADP + phosphate + H(+) [RHEA:17129]
  L-glutamine + H2O = L-glutamate + NH4(+) [RHEA:15889]
Step 2 of 2: phosphoribosylformylglycinamidine cyclo-ligase (EC 6.3.3.1). Genes: purM (ETD85_16195, A0A5S4GP37)
  2-formamido-N(1)-(5-O-phospho-beta-D-ribosyl)acetamidine + ATP = 5-amino-1-(5-phospho-beta-D-ribosyl)imidazole + ADP + phosphate + H(+) [RHEA:23032]

Sub-pathway: 5-amino-1-(5-phospho-D-ribosyl)imidazole-4-carboxylate from 5-amino-1-(5-phospho-D-ribosyl)imidazole (N5-CAIR route)
Step 1 of 2: 5-(carboxyamino)imidazole ribonucleotide synthase (EC 6.3.4.18). Genes: purK (ETD85_19585, A0A5S4GKR9)
  5-amino-1-(5-phospho-beta-D-ribosyl)imidazole + hydrogencarbonate + ATP = 5-carboxyamino-1-(5-phospho-D-ribosyl)imidazole + ADP + phosphate + 2 H(+) [RHEA:19317]
Step 2 of 2: 5-(carboxyamino)imidazole ribonucleotide mutase (EC 5.4.99.18). Genes: purE (ETD85_19590, A0A5S4GKZ2)
  5-carboxyamino-1-(5-phospho-D-ribosyl)imidazole + H(+) = 5-amino-1-(5-phospho-D-ribosyl)imidazole-4-carboxylate [RHEA:13193]

Sub-pathway: 5-amino-1-(5-phospho-D-ribosyl)imidazole-4-carboxamide from 5-amino-1-(5-phospho-D-ribosyl)imidazole-4-carboxylate
Step 1 of 2: phosphoribosylaminoimidazolesuccinocarboxamide synthase (EC 6.3.2.6). Genes: purC (ETD85_51325, A0A5S4FK60), ETD85_12555 (A0A5S4GSL9)
  5-amino-1-(5-phospho-D-ribosyl)imidazole-4-carboxylate + L-aspartate + ATP = (2S)-2-[5-amino-1-(5-phospho-beta-D-ribosyl)imidazole-4-carboxamido]succinate + ADP + phosphate + 2 H(+) [RHEA:22628]
Step 2 of 2: adenylosuccinate lyase (EC 4.3.2.2). Genes: ETD85_53115 (A0A5S4FIG3)
  N(6)-(1,2-dicarboxyethyl)-AMP = fumarate + AMP [RHEA:16853]
  (2S)-2-[5-amino-1-(5-phospho-beta-D-ribosyl)imidazole-4-carboxamido]succinate = 5-amino-1-(5-phospho-beta-D-ribosyl)imidazole-4-carboxamide + fumarate [RHEA:23920]

Sub-pathway: formate from 10-formyl-5,6,7,8-tetrahydrofolate
Step 1 of 1: formyltetrahydrofolate deformylase (EC 3.5.1.10). Genes: purU (ETD85_34665, A0A5S4G6T7)
  (6R)-10-formyltetrahydrofolate + H2O = (6S)-5,6,7,8-tetrahydrofolate + formate + H(+) [RHEA:19833]
